Pathway: Styrene degradation - Tahibacter amnicola
KEGG pathway tamn00643
Organism: Tahibacter amnicola (Prokaryotes > Bacteria > other Gammaproteobacteria > Tahibacter)
Genes are placed on KEGG's reference pathway by orthology. The organism may not use every step.
Class: Metabolism > Xenobiotics biodegradation and metabolism

Reactions:
Homogentisate => 4-Maleylacetoacetate. Homogentisate + Oxygen <=> 4-Maleylacetoacetate (R02519, EC 1.13.11.5). Catalysed by homogentisate 1,2-dioxygenase: hmgA (N4264_06020).
4-Maleylacetoacetate <=> 4-Fumarylacetoacetate (R03181, EC 5.2.1.2). Catalysed by maleylacetoacetate isomerase: maiA (N4264_06030).
4-Fumarylacetoacetate => Fumarate + Acetoacetate. Acetoacetate + Fumarate <=> 4-Fumarylacetoacetate + H2O (R01364, EC 3.7.1.2). Catalysed by fumarylacetoacetate (FAA) hydrolase: N4264_06025.
